A KEGG organism pathway
Organism: Sphingomonas donggukensis (Prokaryotes > Bacteria > Alphaproteobacteria > Sphingomonas)
Derived from the reference map by orthology, which does not show that the pathway is active here.

Reactions
  D-Glucose 1-phosphate => UDP-glucose. UTP + D-Glucose 1-phosphate <=> Diphosphate + UDP-glucose (R00289, EC 2.7.7.9). Catalysed by UTP--glucose-1-phosphate uridylyltransferase: galU (M9980_07510).
  D-Glucose => D-Glucose 6-phosphate. ATP + D-Glucose <=> ADP + D-Glucose 6-phosphate (R00299, EC 2.7.1.2). Catalysed by glucokinase: glk (M9980_04260).
  D-Glucose 6-phosphate <=> D-Fructose 6-phosphate (R00771, EC 5.3.1.9). Catalysed by glucose-6-phosphate isomerase: pgi (M9980_12280).
  Cellobiose => D-Glucose. Cellobiose + H2O <=> 2 D-Glucose (R00306, EC 3.2.1.21). Catalysed by beta-glucosidase: bglX (M9980_13275); beta-glucosidase: M9980_13260.
  Cellodextrin => Cellobiose + D-Glucose. Cellodextrin + (n-2) H2O <=> (n-2) D-Glucose + Cellobiose (R02887, EC 3.2.1.21). Catalysed by beta-glucosidase: bglX; beta-glucosidase: M9980_13260.
  Maltose => D-Glucose. Maltose + H2O <=> 2 D-Glucose (R00028, EC 3.2.1.20). Catalysed by alpha-glucosidase: M9980_02900, M9980_02905.
  Sucrose => D-Glucose + D-Fructose. Sucrose + H2O <=> D-Fructose + D-Glucose (R00801, EC 3.2.1.20). Catalysed by alpha-glucosidase: M9980_02900, M9980_02905.
  D-Fructose => D-Fructose 6-phosphate. ATP + D-Fructose <=> ADP + D-Fructose 6-phosphate (R00760, EC 2.7.1.4). Catalysed by fructokinase: M9980_10730.
  beta-D-Glucoside => D-Glucose. beta-D-Glucoside + H2O <=> D-Glucose + ROH (R03527, EC 3.2.1.21). Catalysed by beta-glucosidase: bglX; beta-glucosidase: M9980_13260.

The pathway described above: Starch and sucrose metabolism - Sphingomonas donggukensis
KEGG pathway sdon00500
Class: Metabolism > Carbohydrate metabolism
